L-lysine biosynthesis via AAA pathway in Wolfiporia cocos MD-104 SS10

Class: Amino-acid biosynthesis. Proteins placed by automatic annotation (unreviewed entries).

Sub-pathway: L-alpha-aminoadipate from 2-oxoglutarate
Step 1 of 5: homocitrate synthase (EC 2.3.3.14). Genes: WOLCODRAFT_25309 (A0A2H3JWV8)
  acetyl-CoA + 2-oxoglutarate + H2O = (2R)-homocitrate + CoA + H(+) [RHEA:12929]
Step 3 of 5: homoaconitate hydratase (EC 4.2.1.36). Genes: WOLCODRAFT_138013 (A0A2H3JXT7)
  (2R,3S)-homoisocitrate = cis-homoaconitate + H2O [RHEA:15485]

Sub-pathway: L-lysine from L-alpha-aminoadipate (fungal route)
Step 1 of 3: L-2-aminoadipate reductase (EC 1.2.1.95); L-aminoadipate-semialdehyde dehydrogenase (EC 1.2.1.31). Genes: WOLCODRAFT_139291 (A0A2H3JY00)
  (S)-2-amino-6-oxohexanoate + AMP + diphosphate + NADP(+) = L-2-aminoadipate + NADPH + ATP + H(+) [RHEA:46936]
  (S)-2-amino-6-oxohexanoate + NADP(+) + H2O = L-2-aminoadipate + NADPH + 2 H(+) [RHEA:12304]
  (S)-2-amino-6-oxohexanoate + NAD(+) + H2O = L-2-aminoadipate + NADH + 2 H(+) [RHEA:12308]
Step 3 of 3: saccharopine dehydrogenase (NAD(+), L-lysine-forming) (EC 1.5.1.7). Genes: WOLCODRAFT_93608 (A0A2H3J785)
  L-saccharopine + NAD(+) + H2O = L-lysine + 2-oxoglutarate + NADH + H(+) [RHEA:12440]
